L-proline degradation into L-glutamate in Flavobacterium sangjuense

Class: Amino-acid degradation. Proteins placed by automatic annotation (unreviewed entries).

Sub-pathway: L-glutamate from L-proline
Step 2 of 2: L-glutamate gamma-semialdehyde dehydrogenase (EC 1.2.1.88). Genes: rocA (GS03_00238, A0A4P7PPW3)
  L-glutamate 5-semialdehyde + NAD(+) + H2O = L-glutamate + NADH + 2 H(+) [RHEA:30235]
